# Benzoate degradation - Brevibacterium spongiae
KEGG pathway bspo00362
Organism: Brevibacterium spongiae (Prokaryotes > Bacteria > Actinomycetota > Brevibacterium)
Projected from a reference pathway through KEGG orthologs, so not all of it need apply to this organism.
Class: Metabolism > Xenobiotics biodegradation and metabolism

## Reactions
* 2-Oxo-2,3-dihydrofuran-5-acetate => 3-Oxoadipate. 2-Oxo-2,3-dihydrofuran-5-acetate + H2O <=> 3-Oxoadipate (R02991, EC 3.1.1.24). Catalysed by 3-oxoadipate enol-lactonase: L1F31_07940; 3-oxoadipate enol-lactonase / 4-carboxymuconolactone decarboxylase: pcaC (L1F31_04200).
* Cyclohexane-1-carboxylate => trans-4-Hydroxycyclohexanecarboxylate. Cyclohexane-1-carboxylate + 2 Reduced ferredoxin + Oxygen + 2 H+ <=> trans-4-Hydroxycyclohexanecarboxylate + 2 Oxidized ferredoxin + H2O (R13327, EC 1.14.15.40). Catalysed by 3-phenylpropionate/trans-cinnamate dioxygenase ferredoxin reductase component: L1F31_02890, L1F31_06765, L1F31_08695; ferredoxin, 2Fe-2S: L1F31_06760.
* Catechol => 2-Hydroxymuconate semialdehyde. Catechol + Oxygen <=> 2-Hydroxymuconate semialdehyde (R00816, EC 1.13.11.2). Catalysed by catechol 2,3-dioxygenase: L1F31_06730.
* 3-Oxoadipyl-CoA => Succinyl-CoA + Acetyl-CoA. Succinyl-CoA + Acetyl-CoA <=> CoA + 3-Oxoadipyl-CoA (R00829, EC 2.3.1.16). Catalysed by acetyl-CoA acyltransferase: L1F31_11050.
* 3,4-Dihydroxybenzoate => 3-Carboxy-cis,cis-muconate. 3,4-Dihydroxybenzoate + Oxygen <=> 3-Carboxy-cis,cis-muconate (R01631, EC 1.13.11.3). Catalysed by protocatechuate 3,4-dioxygenase, alpha subunit: pcaG (L1F31_04215); protocatechuate 3,4-dioxygenase, beta subunit: pcaH (L1F31_04220).
* 3-Carboxy-cis,cis-muconate => 2-Carboxy-2,5-dihydro-5-oxofuran-2-acetate. 2-Carboxy-2,5-dihydro-5-oxofuran-2-acetate <=> 3-Carboxy-cis,cis-muconate (R03307, EC 5.5.1.2). Catalysed by 3-carboxy-cis,cis-muconate cycloisomerase: L1F31_04210.
* 2-Carboxy-2,5-dihydro-5-oxofuran-2-acetate <=> 2-Oxo-2,3-dihydrofuran-5-acetate. 2-Carboxy-2,5-dihydro-5-oxofuran-2-acetate <=> 2-Oxo-2,3-dihydrofuran-5-acetate + CO2 (R03470, EC 4.1.1.44). Catalysed by 3-oxoadipate enol-lactonase / 4-carboxymuconolactone decarboxylase: pcaC.
* Parapyruvate => Pyruvate. Parapyruvate <=> 2 Pyruvate (R00008, EC 4.1.3.17). Catalysed by 4-hydroxy-4-methyl-2-oxoglutarate aldolase: ligK (L1F31_00810).
* 4-Hydroxybenzoate <=> 3,4-Dihydroxybenzoate. 4-Hydroxybenzoate + Oxygen + NADPH + H+ <=> 3,4-Dihydroxybenzoate + NADP+ + H2O (R01298, EC 1.14.13.2). Catalysed by p-hydroxybenzoate 3-monooxygenase: L1F31_04225.
* Pimeloyl-CoA => 6-Carboxyhex-2-enoyl-CoA. Pimeloyl-CoA + NAD+ <=> 6-Carboxyhex-2-enoyl-CoA + NADH + H+ (R05311, EC 1.3.1.62). Catalysed by pimeloyl-CoA dehydrogenase large subunit: L1F31_17020; pimeloyl-CoA dehydrogenase small subunit: L1F31_17025.
* 3-Hydroxypimeloyl-CoA => 3-Oxopimeloyl-CoA. 3-Hydroxypimeloyl-CoA + NAD+ <=> 3-Oxopimeloyl-CoA + NADH + H+ (R05305, EC 1.1.1.35). Catalysed by 3-hydroxyacyl-CoA dehydrogenase / enoyl-CoA hydratase / 3-hydroxybutyryl-CoA epimerase: L1F31_05150.
* 3-Oxopimeloyl-CoA => Glutaryl-CoA. 3-Oxopimeloyl-CoA + CoA <=> Glutaryl-CoA + Acetyl-CoA (R05586, EC 2.3.1.16). Catalysed by acetyl-CoA acyltransferase: L1F31_11050.
* Glutaryl-CoA => Crotonoyl-CoA. Glutaryl-CoA + Electron-transferring flavoprotein <=> Crotonoyl-CoA + Reduced electron-transferring flavoprotein + CO2 (R02488, EC 1.3.8.6). Catalysed by glutaryl-CoA dehydrogenase: L1F31_04000, L1F31_12065.
* Crotonoyl-CoA => (S)-3-Hydroxybutanoyl-CoA. (S)-3-Hydroxybutanoyl-CoA <=> Crotonoyl-CoA + H2O (R03026, EC 4.2.1.17). Catalysed by enoyl-CoA hydratase: L1F31_06205; 3-hydroxyacyl-CoA dehydrogenase / enoyl-CoA hydratase / 3-hydroxybutyryl-CoA epimerase: L1F31_05150.
* (S)-3-Hydroxybutanoyl-CoA => Acetoacetyl-CoA. (S)-3-Hydroxybutanoyl-CoA + NADP+ <=> Acetoacetyl-CoA + NADPH + H+ (R01976, EC 1.1.1.157). Catalysed by 3-hydroxybutyryl-CoA dehydrogenase: L1F31_00885, L1F31_09305.
* Acetoacetyl-CoA => Acetyl-CoA. 2 Acetyl-CoA <=> CoA + Acetoacetyl-CoA (R00238, EC 2.3.1.16, 2.3.1.9). Catalysed by acetyl-CoA C-acetyltransferase: L1F31_11050, L1F31_01035, L1F31_01950, L1F31_05145, L1F31_08400, L1F31_09650.
* 3-Hydroxybenzoate => 3,4-Dihydroxybenzoate. 3-Hydroxybenzoate + Oxygen + NADPH + H+ <=> 3,4-Dihydroxybenzoate + NADP+ + H2O (R01628, EC 1.14.13.23). Catalysed by 3-hydroxybenzoate 4-monooxygenase: L1F31_18425.
* 2-Pyrone-4,6-dicarboxylate => (1E)-4-Oxobut-1-ene-1,2,4-tricarboxylate. 2-Pyrone-4,6-dicarboxylate + H2O <=> (1E)-4-Oxobut-1-ene-1,2,4-tricarboxylate (R04277, EC 3.1.1.57). Catalysed by 2-pyrone-4,6-dicarboxylate lactonase: L1F31_00790.
* (1E)-4-Oxobut-1-ene-1,2,4-tricarboxylate => 4-Carboxy-4-hydroxy-2-oxoadipate. 4-Carboxy-4-hydroxy-2-oxoadipate <=> (1E)-4-Oxobut-1-ene-1,2,4-tricarboxylate + H2O (R04478, EC 4.2.1.83). Catalysed by 4-oxalmesaconate hydratase: L1F31_00805.
* 4-Carboxy-4-hydroxy-2-oxoadipate <=> Oxaloacetate + Pyruvate (R00350, EC 4.1.3.17). Catalysed by 4-hydroxy-4-methyl-2-oxoglutarate aldolase: ligK.
* (1E)-4-Oxobut-1-ene-1,2,4-tricarboxylate <=> (1E,3E)-4-Hydroxybuta-1,3-diene-1,2,4-tricarboxylate (R07839, EC 5.3.2.8). Catalysed by 4-oxalomesaconate tautomerase: L1F31_00800.
* 3-Sulfocatechol => 2-Hydroxymuconate. 3-Sulfocatechol + Oxygen + H2O <=> 2-Hydroxymuconate + Sulfite (R07795, EC 1.13.11.2). Catalysed by catechol 2,3-dioxygenase: L1F31_06730.

## Compounds on the reference map, across all species
Pyruvate; Acetyl-CoA; Oxaloacetate; Acetaldehyde; Catechol; Succinyl-CoA; Phenol; 4-Hydroxybenzoate; Benzoate; 2,3-Dihydroxybenzoate; 3,4-Dihydroxybenzoate; Acetoacetyl-CoA; Benzoyl-CoA; Glutaryl-CoA; Hydroquinone; 3-Hydroxybenzoate; 2-Hydroxy-2,4-pentadienoate; 2,5-Dihydroxybenzoate; 2-Hydroxymuconate semialdehyde; 3-Oxoadipate; Crotonoyl-CoA; Pimeloyl-CoA; (S)-3-Hydroxybutanoyl-CoA; 3-Carboxy-cis,cis-muconate; 2-Carboxy-2,5-dihydro-5-oxofuran-2-acetate; Benzene; Resorcinol; 2-Maleylacetate; 3-Oxoadipyl-CoA; Glutaconyl-1-CoA; cis,cis-Muconate; 2-Hydroxymuconate; 4-Methoxybenzoate; Benzene-1,2,4-triol; 4-Hydroxybenzoyl-CoA; gamma-Oxalocrotonate; 2-Oxo-2,3-dihydrofuran-5-acetate; 4-Hydroxy-2-oxopentanoate; 2-Pyrone-4,6-dicarboxylate; 3-Hydroxy-cis,cis-muconate; 4-Oxocyclohexanecarboxylate; cis-1,2-Dihydrobenzene-1,2-diol; 4-Carboxy-4-hydroxy-2-oxoadipate; (1E,3E)-4-Hydroxybuta-1,3-diene-1,2,4-tricarboxylate; trans-4-Hydroxycyclohexanecarboxylate; (1E)-4-Oxobut-1-ene-1,2,4-tricarboxylate; 3-Carboxy-2-hydroxymuconate semialdehyde; 4-Carboxy-2-hydroxymuconate semialdehyde; 3-Carboxy-2,5-dihydro-5-oxofuran-2-acetate; 2-Hydroxy-2-hydropyrone-4,6-dicarboxylate; Parapyruvate; 4-Methylene-2-oxoglutarate; (1R,6S)-1,6-Dihydroxycyclohexa-2,4-diene-1-carboxylate; Cyclohexa-1,5-diene-1-carbonyl-CoA; 2-Aminobenzenesulfonate; 3-Sulfocatechol; 3-Hydroxypimeloyl-CoA; 3-Oxopimeloyl-CoA; 6-Carboxyhex-2-enoyl-CoA; 6-Hydroxycyclohex-1-ene-1-carbonyl-CoA; Cyclohexa-2,5-diene-1-carbonyl-CoA; Cyclohexa-1,4-diene-1-carbonyl-CoA; Cyclohex-1-ene-1-carbonyl-CoA; 2-Hydroxycyclohexane-1-carbonyl-CoA; 2-Oxocyclohexane-1-carbonyl-CoA; 6-Oxocyclohex-1-ene-1-carbonyl-CoA; Cyclohexane-1-carboxylate; Cyclohexane-1-carbonyl-CoA; 5-Carboxy-2-pentenoyl-CoA; (S)-5-Oxo-2,5-dihydrofuran-2-acetate; 3,4-Didehydroadipyl-CoA; 3,4-Didehydroadipyl-CoA semialdehyde; 2,3-Epoxy-2,3-dihydrobenzoyl-CoA; 2,6-Dihydroxybenzoate; cis-4-Hydroxycyclohexane-1-carboxylate; 4-Oxocyclohex-2-ene-1-carboxylate; 4-Oxocyclohex-2,5-dienecarboxylate

## Related pathways
* Glycolysis / Gluconeogenesis; Citrate cycle (TCA cycle); Tyrosine metabolism; Phenylalanine metabolism; Chlorocyclohexane and chlorobenzene degradation; Aminobenzoate degradation; Folate biosynthesis
